Galactose metabolism - Diuraphis noxia (Russian wheat aphid)
KEGG pathway dnx00052
Organism: Diuraphis noxia (Russian wheat aphid) (Eukaryotes > Animals > Insects > other Insecta)
Derived from the reference map by orthology, which does not show that the pathway is active here.
Class: Metabolism > Carbohydrate metabolism

Galactose degradation, Leloir pathway, galactose => alpha-D-glucose-1P (module M00632, complete in this genome):
Step 1: D-Galactose <=> alpha-D-Galactose (R10619, EC 5.1.3.3). Catalysed by aldose 1-epimerase: 107168807.
Step 2: alpha-D-Galactose => alpha-D-Galactose 1-phosphate. ATP + alpha-D-Galactose <=> ADP + alpha-D-Galactose 1-phosphate (R01092, EC 2.7.1.6). Catalysed by galactokinase: 107162943.
Step 3: alpha-D-Galactose 1-phosphate + UDP-glucose <=> UDP-alpha-D-galactose + D-Glucose 1-phosphate. UDP-glucose + alpha-D-Galactose 1-phosphate <=> D-Glucose 1-phosphate + UDP-alpha-D-galactose (R00955, EC 2.7.7.12). Catalysed by UDPglucose--hexose-1-phosphate uridylyltransferase: Galt (107168030).
Step 4: UDP-alpha-D-galactose <=> UDP-glucose. UDP-glucose <=> UDP-alpha-D-galactose (R00291, EC 5.1.3.2). Catalysed by UDP-glucose 4-epimerase: 107168598, 107173866.

Further reactions:
* D-Galactose <=> Galactitol. D-Galactose + NADH + H+ <=> Galactitol + NAD+ (R01093, EC 1.1.1.21). Catalysed by aldehyde reductase: 107169883.
* D-Tagatose 6-phosphate <=> D-Tagatose 1,6-bisphosphate. D-Tagatose 6-phosphate + ATP <=> D-Tagatose 1,6-bisphosphate + ADP (R03236, EC 2.7.1.11). Catalysed by 6-phosphofructokinase 1: 107163857, Pfk (107171275).
* D-Tagatose 6-phosphate <=> D-Tagatose 1,6-bisphosphate. CTP + D-Tagatose 6-phosphate <=> CDP + D-Tagatose 1,6-bisphosphate (R03237, EC 2.7.1.11). Catalysed by 6-phosphofructokinase 1: 107163857, Pfk.
* D-Tagatose 6-phosphate <=> D-Tagatose 1,6-bisphosphate. UTP + D-Tagatose 6-phosphate <=> UDP + D-Tagatose 1,6-bisphosphate (R03238, EC 2.7.1.11). Catalysed by 6-phosphofructokinase 1: 107163857, Pfk.
* D-Tagatose 6-phosphate <=> D-Tagatose 1,6-bisphosphate. ITP + D-Tagatose 6-phosphate <=> IDP + D-Tagatose 1,6-bisphosphate (R03239, EC 2.7.1.11). Catalysed by 6-phosphofructokinase 1: 107163857, Pfk.
* D-Galactose <=> Galactitol. D-Galactose + NADPH + H+ <=> Galactitol + NADP+ (R01095, EC 1.1.1.21). Catalysed by aldehyde reductase: 107169883.
* UDP-alpha-D-galactose => Lactose. UDP-alpha-D-galactose + D-Glucose <=> UDP + Lactose (R00503, EC 2.4.1.22). Catalysed by beta-1,4-galactosyltransferase 1: 107166054.
* Lactose => alpha-D-Glucose + D-Galactose. Lactose + H2O <=> alpha-D-Glucose + D-Galactose (R01678, EC 3.2.1.23). Catalysed by beta-galactosidase: 107162394, 107162395, 107169442, 107171384.
* alpha-D-Glucose <=> alpha-D-Glucose 6-phosphate. ATP + alpha-D-Glucose <=> ADP + alpha-D-Glucose 6-phosphate (R01786, EC 2.7.1.1). Catalysed by hexokinase: 107161915, 107166019, 107166736, 107169917.
* Sucrose => D-Glucose + D-Fructose. Sucrose + H2O <=> D-Fructose + D-Glucose (R00801, EC 3.2.1.20). Catalysed by alpha-glucosidase: 107170157; lysosomal alpha-glucosidase: 107169248, 107169249.
* D-Glucose 1-phosphate <=> UDP-glucose. UTP + D-Glucose 1-phosphate <=> Diphosphate + UDP-glucose (R00289, EC 2.7.7.9). Catalysed by UTP--glucose-1-phosphate uridylyltransferase: UGP (107167192).
* D-Glucose 1-phosphate <=> alpha-D-Glucose 6-phosphate (R00959, EC 5.4.2.2). Catalysed by phosphoglucomutase: Pgm1 (107161565); phosphoglucomutase / phosphopentomutase: Pgm2a (107172981).

Modules complete in this genome:
* Galactose degradation, Leloir pathway, galactose => alpha-D-glucose-1P (M00632)
* UDP-Gal biosynthesis, Gal => UDP-Gal (M00554)
